MapMan bin: Photosynthesis > calvin cycle > ribulose-1,5-bisphosphat carboxylase/oxygenase (RuBisCo) activity > RuBisCo regulation > xylulose-1,5-bisphosphate phosphatase (CbbY)
Species: Triticum aestivum
Database: MapMan bin assignment (PLAZA 5.0)
Identifier: 1.2.1.3.3
Parent bin: Photosynthesis > calvin cycle > ribulose-1,5-bisphosphat carboxylase/oxygenase (RuBisCo) activity > RuBisCo regulation

Genes assigned to this bin (3):
- LOC123147773 (CBBY-like protein)
- LOC123159518 (CBBY-like protein)
- LOC123166175 (CBBY-like protein)
